# Pyrimidine metabolism - Candidatus Methylomirabilis oxygeniifera
KEGG pathway mox00240
Organism: Candidatus Methylomirabilis oxygeniifera (Prokaryotes > Bacteria > Bacteria incertae sedis > Methylomirabilis)
Derived from the reference map by orthology, which does not show that the pathway is active here.
Class: Metabolism > Nucleotide metabolism

Pyrimidine ribonucleotide biosynthesis, UMP => UDP/UTP,CDP/CTP (module M00052, complete in this genome):
1) UMP <=> UDP. ATP + UMP <=> ADP + UDP (R00158, EC 2.7.4.22). Catalysed by uridylate kinase: pyrH (DAMO_0673).
2) UDP <=> UTP. ATP + UDP <=> ADP + UTP (R00156, EC 2.7.4.6). Catalysed by nucleoside-diphosphate kinase: ndk (DAMO_1441).
3) UTP => CTP. ATP + UTP + Ammonia <=> ADP + Orthophosphate + CTP (R00571, EC 6.3.4.2). Catalysed by CTP synthase: pyrG (DAMO_0268). Alternatively: ATP + UTP + L-Glutamine + H2O <=> ADP + Orthophosphate + CTP + L-Glutamate (R00573, EC 6.3.4.2). Catalysed by CTP synthase: pyrG.
4) CTP <=> CDP. ATP + CDP <=> ADP + CTP (R00570, EC 2.7.4.6). Catalysed by nucleoside-diphosphate kinase: ndk.

De novo pyrimidine biosynthesis, glutamine (+ PRPP) => UMP (module M00051, partly present):
1) L-Glutamine => Carbamoyl phosphate. 2 ATP + L-Glutamine + HCO3- + H2O <=> 2 ADP + Orthophosphate + L-Glutamate + Carbamoyl phosphate (R00575, EC 6.3.5.5). Catalysed by carbamoyl-phosphate synthase large subunit: carB (DAMO_2142); carbamoyl-phosphate synthase small subunit: carA (DAMO_2140).
2) Carbamoyl phosphate => N-Carbamoyl-L-aspartate. Carbamoyl phosphate + L-Aspartate <=> Orthophosphate + N-Carbamoyl-L-aspartate (R01397, EC 2.1.3.2). Catalysed by aspartate carbamoyltransferase catalytic subunit: pyrB (DAMO_2138).
3) N-Carbamoyl-L-aspartate <=> (S)-Dihydroorotate. (S)-Dihydroorotate + H2O <=> N-Carbamoyl-L-aspartate (R01993, EC 3.5.2.3). Catalysed by dihydroorotase: pyrC (DAMO_2139).
4) (S)-Dihydroorotate <=> Orotate. (S)-Dihydroorotate + NAD+ <=> Orotate + H+ + NADH (R01869, EC 1.3.1.14). Catalysed by dihydroorotate dehydrogenase electron transfer subunit: DAMO_2143; dihydroorotate dehydrogenase (NAD+) catalytic subunit: pyrD (DAMO_2146).
5) Orotate + 5-Phospho-alpha-D-ribose 1-diphosphate <=> Orotidine 5'-phosphate. Orotidine 5'-phosphate + Diphosphate <=> Orotate + 5-Phospho-alpha-D-ribose 1-diphosphate (R01870, EC 2.4.2.10). Catalysed by orotate phosphoribosyltransferase: pyrE (DAMO_0442), DAMO_2646.
6) Orotidine 5'-phosphate => UMP. Orotidine 5'-phosphate <=> UMP + CO2 (R00965, EC 4.1.1.23). Catalysed by orotidine-5'-phosphate decarboxylase: pyrF (DAMO_2553), pyrF (DAMO_2833).

Pyrimidine deoxyribonucleotide biosynthesis, UDP => dTTP (module M00938, partly present):
1) UDP => dUDP. dUDP + Thioredoxin disulfide + H2O <=> Thioredoxin + UDP (R02018, EC 1.17.4.1). Catalysed by ribonucleoside-diphosphate reductase alpha chain: DAMO_1179.
2) dUDP <=> dUTP. ATP + dUDP <=> ADP + dUTP (R02331, EC 2.7.4.6). Catalysed by nucleoside-diphosphate kinase: ndk.
3) dUTP => dUMP. Reaction R02100. No gene is listed for this step.
4) dUMP => dTMP. 5,10-Methylenetetrahydrofolate + dUMP + NADPH + H+ <=> Tetrahydrofolate + dTMP + NADP+ (R06613, EC 2.1.1.148). Catalysed by thymidylate synthase (FAD): DAMO_1621.
5) dTMP => dTDP. ATP + dTMP <=> ADP + dTDP (R02094, EC 2.7.4.9). Catalysed by dTMP kinase: tmk (DAMO_1156).
6) dTDP <=> dTTP. ATP + dTDP <=> ADP + dTTP (R02093, EC 2.7.4.6). Catalysed by nucleoside-diphosphate kinase: ndk.

Deoxyribonucleotide biosynthesis, ADP/GDP/CDP/UDP => dATP/dGTP/dCTP/dUTP (module M00053, partly present):
1) ADP => dADP. dADP + Thioredoxin disulfide + H2O <=> Thioredoxin + ADP (R02017, EC 1.17.4.1). Catalysed by ribonucleoside-diphosphate reductase alpha chain: DAMO_1179.
2) dADP => dATP. ATP + dADP <=> ADP + dATP (R01137, EC 2.7.4.6). Catalysed by nucleoside-diphosphate kinase: ndk.
3) New starting compound: GDP => dGDP. dGDP + Thioredoxin disulfide + H2O <=> GDP + Thioredoxin (R02019, EC 1.17.4.1). Catalysed by ribonucleoside-diphosphate reductase alpha chain: DAMO_1179.
4) dGDP => dGTP. ATP + dGDP <=> ADP + dGTP (R01857, EC 2.7.4.6). Catalysed by nucleoside-diphosphate kinase: ndk.
5) New starting compound: CDP => dCDP. dCDP + Thioredoxin disulfide + H2O <=> Thioredoxin + CDP (R02024, EC 1.17.4.1). Catalysed by ribonucleoside-diphosphate reductase alpha chain: DAMO_1179.
6) dCDP <=> dCTP. ATP + dCDP <=> ADP + dCTP (R02326, EC 2.7.4.6). Catalysed by nucleoside-diphosphate kinase: ndk.
7) New starting compound: UDP => dUDP. Reaction R02018 (DAMO_1179), as in step 1 of module M00938.
8) dUDP <=> dUTP. Reaction R02331 (ndk), as in step 2 of module M00938.

Further reactions:
- 3-Ureidopropionate => beta-Alanine. 3-Ureidopropionate + H2O <=> beta-Alanine + CO2 + Ammonia (R00905, EC 3.5.1.6). Catalysed by beta-ureidopropionase: DAMO_0686.
- (R)-3-Ureidoisobutyrate => (R)-3-Amino-2-methylpropanoate. (R)-3-Ureidoisobutyrate + H2O <=> (R)-3-Amino-2-methylpropanoate + CO2 + Ammonia (R04666, EC 3.5.1.6). Catalysed by beta-ureidopropionase: DAMO_0686.
- Uracil => UMP. UMP + Diphosphate <=> Uracil + 5-Phospho-alpha-D-ribose 1-diphosphate (R00966, EC 2.4.2.9). Catalysed by pyrimidine operon attenuation protein / uracil phosphoribosyltransferase: pyrR (DAMO_2137).
- UMP => Uridine. UMP + H2O <=> Uridine + Orthophosphate (R00963, EC 3.1.3.5). Catalysed by 5'/3'-nucleotidase: surE (DAMO_1380).
- dUMP => dUDP. ATP + dUMP <=> ADP + dUDP (R02098, EC 2.7.4.9). Catalysed by dTMP kinase: tmk.
- dUMP => Deoxyuridine. dUMP + H2O <=> Deoxyuridine + Orthophosphate (R02102, EC 3.1.3.5). Catalysed by 5'/3'-nucleotidase: surE.
- dTMP => Thymidine. dTMP + H2O <=> Thymidine + Orthophosphate (R01569, EC 3.1.3.5). Catalysed by 5'/3'-nucleotidase: surE.
- dTTP => dTMP. dTTP + H2O <=> dTMP + Diphosphate (R11323, EC 3.6.1.9, 3.6.1.-). Catalysed by nucleoside triphosphate diphosphatase: DAMO_0447; nucleoside triphosphate pyrophosphatase: yhdE (DAMO_1083).
- UTP => UMP. UTP + H2O <=> UMP + Diphosphate (R00662, EC 3.6.1.9, 3.6.1.-). Catalysed by nucleoside triphosphate diphosphatase: DAMO_0447; nucleoside triphosphate pyrophosphatase: yhdE.
- CTP => CMP. CTP + H2O <=> CMP + Diphosphate (R00515, EC 3.6.1.9, 3.6.1.-). Catalysed by nucleoside triphosphate diphosphatase: DAMO_0447; nucleoside triphosphate pyrophosphatase: yhdE.
- Cytosine => Uracil. Cytosine + H2O <=> Uracil + Ammonia (R00974, EC 3.5.4.1). Catalysed by cytosine/creatinine deaminase: FCA (DAMO_3144).
- CMP => Cytidine. CMP + H2O <=> Cytidine + Orthophosphate (R00511, EC 3.1.3.5). Catalysed by 5'/3'-nucleotidase: surE.
- CMP <=> CDP. ATP + CMP <=> ADP + CDP (R00512, EC 2.7.4.25). Catalysed by CMP/dCMP kinase: cmk (DAMO_1368).
- dCMP => Deoxycytidine. dCMP + H2O <=> Deoxycytidine + Orthophosphate (R01664, EC 3.1.3.5). Catalysed by 5'/3'-nucleotidase: surE.
- dCMP <=> dCDP. ATP + dCMP <=> ADP + dCDP (R01665, EC 2.7.4.25). Catalysed by CMP/dCMP kinase: cmk.
- 2'-Deoxy-5-hydroxymethylcytidine-5'-diphosphate => 2'-Deoxy-5-hydroxymethylcytidine-5'-triphosphate. 2'-Deoxy-5-hydroxymethylcytidine-5'-diphosphate + ATP <=> 2'-Deoxy-5-hydroxymethylcytidine-5'-triphosphate + ADP (R00139, EC 2.7.4.6). Catalysed by nucleoside-diphosphate kinase: ndk.
- dCTP => dUTP. dCTP + H2O <=> dUTP + Ammonia (R02325, EC 3.5.4.13). Catalysed by dCTP deaminase: dcd (DAMO_1182).
- P1,P4-Bis(5'-uridyl) tetraphosphate => UTP. P1,P4-Bis(5'-uridyl) tetraphosphate + H2O <=> UTP + UMP (R00969, EC 3.6.1.17). Catalysed by bis(5'-nucleosidyl)-tetraphosphatase: Nudt (DAMO_2802).
- 5-Methylcytosine => Thymine. 5-Methylcytosine + H2O <=> Thymine + Ammonia (R01411, EC 3.5.4.1). Catalysed by cytosine/creatinine deaminase: FCA.
- 2',3'-Cyclic UMP => 3'-UMP. 2',3'-Cyclic UMP + H2O <=> 3'-UMP (R03538, EC 3.1.4.16). Catalysed by 2',3'-cyclic-nucleotide 2'-phosphodiesterase: DAMO_1853.
- 3'-UMP => Uridine. 3'-UMP + H2O <=> Uridine + Orthophosphate (R01877, EC 3.1.3.6). Catalysed by 5'/3'-nucleotidase: surE.
- 2',3'-Cyclic CMP => 3'-CMP. 2',3'-Cyclic CMP + H2O <=> 3'-CMP (R03929, EC 3.1.4.16). Catalysed by 2',3'-cyclic-nucleotide 2'-phosphodiesterase: DAMO_1853.
- 3'-CMP => Cytidine. 3'-CMP + H2O <=> Cytidine + Orthophosphate (R02370, EC 3.1.3.6). Catalysed by 5'/3'-nucleotidase: surE.

Compounds on the reference map, across all species:
UDP; DNA; RNA; CMP; CTP; L-Glutamine; UTP; Urea; beta-Alanine; UMP; Uracil; CDP; 5-Phospho-alpha-D-ribose 1-diphosphate; Carbamoyl phosphate; Thymine; Thymidine; 3-Oxopropanoate; dCMP; Orotate; Uridine; (S)-Dihydroorotate; dTDP; dTMP; dUMP; Cytosine; Malonate; 5,6-Dihydrouracil; N-Carbamoyl-L-aspartate; dCTP; dTTP; dUTP; Cytidine; Deoxyuridine; 2-Deoxy-D-ribose 1-phosphate; dCDP; Barbiturate; Deoxycytidine; 3',5'-Cyclic CMP; 3-Hydroxypropanoate; Orotidine 5'-phosphate; Pseudouridine 5'-phosphate; (R)-3-Amino-2-methylpropanoate; dUDP; 3'-UMP; Carbamate; Pseudouridine; Methylmalonate; 2',3'-Cyclic CMP; 2',3'-Cyclic UMP; 5-Methylcytosine; 3-Ureidopropionate; 5-Hydroxymethyldeoxycytidylate; 5-Methylbarbiturate; 3'-CMP; P1,P4-Bis(5'-uridyl) tetraphosphate; 2'-Deoxy-5-hydroxymethylcytidine-5'-diphosphate; 2'-Deoxy-5-hydroxymethylcytidine-5'-triphosphate; 3-Oxo-3-ureidopropanoate; (Z)-3-Ureidoacrylate peracid; (Z)-3-Peroxyaminoacrylate; Aminoacrylate; Ureidoacrylate; 3-Oxo-3-ureidoisobutyrate; (R)-5,6-Dihydrothymine; (R)-3-Ureidoisobutyrate; 3',5'-Cyclic UMP

Modules complete in this genome:
- Pyrimidine ribonucleotide biosynthesis, UMP => UDP/UTP,CDP/CTP (M00052)

Related pathways:
- Pentose phosphate pathway; Arginine biosynthesis; Alanine, aspartate and glutamate metabolism; Valine, leucine and isoleucine degradation; beta-Alanine metabolism
